Organism: Aspergillus fischeri NRRL 181. Proteins placed by automatic annotation (unreviewed entries).

Sub-pathway: L-homoserine from L-aspartate
Step 3 of 3: homoserine dehydrogenase (EC 1.1.1.3). Genes: NFIA_065670 (A1D6Q9)
  L-homoserine + NADP(+) = L-aspartate 4-semialdehyde + NADPH + H(+) [RHEA:15761]

Not placed at a step:
Other members. Genes: NFIA_108860 (A1CXP1)

Pathway: L-methionine biosynthesis via de novo pathway (amino-acid biosynthesis) in Aspergillus fischeri NRRL 181.
